# Limonene and pinene degradation - Nocardiopsis gilva
KEGG pathway ngv00903
Organism: Nocardiopsis gilva (Prokaryotes > Bacteria > Actinomycetota > Nocardiopsis)
Genes are placed on KEGG's reference pathway by orthology. The organism may not use every step.
Class: Metabolism > Metabolism of terpenoids and polyketides

[Reactions]
- (3S,6R)-6-Isopropenyl-3-methyl-2-oxo-oxepanone => (5R)-6-Hydroxy-5-isopropenyl-2-methylhexanoate. (3S,6R)-6-Isopropenyl-3-methyl-2-oxo-oxepanone + H2O <=> (5R)-6-Hydroxy-5-isopropenyl-2-methylhexanoate (R06391, EC 3.1.1.83). Catalysed by epsilon-lactone hydrolase: CDO52_20005.
- (4R,7R)-4-Isopropenyl-7-methyl-2-oxo-oxepanone => (3R)-6-Hydroxy-3-isopropenyl-heptanoate. (4R,7R)-4-Isopropenyl-7-methyl-2-oxo-oxepanone + H2O <=> (3R)-6-Hydroxy-3-isopropenyl-heptanoate (R06390, EC 3.1.1.83). Catalysed by epsilon-lactone hydrolase: CDO52_20005.
- Perillyl aldehyde => Perillic acid. Perillyl aldehyde + H2O + NAD+ <=> Perillic acid + NADH + H+ (R06366, EC 1.2.1.3). Catalysed by aldehyde dehydrogenase (NAD+): CDO52_20410, CDO52_12240, CDO52_21160, CDO52_09380.
- (3S,6S)-6-Isopropenyl-3-methyl-2-oxo-oxepanone => (5S)-6-Hydroxy-5-isopropenyl-2-methylhexanoate. (3S,6S)-6-Isopropenyl-3-methyl-2-oxo-oxepanone + H2O <=> (5S)-6-Hydroxy-5-isopropenyl-2-methylhexanoate (R06393, EC 3.1.1.83). Catalysed by epsilon-lactone hydrolase: CDO52_20005.
- (4S,7R)-4-Isopropenyl-7-methyl-2-oxo-oxepanone => (3S)-6-Hydroxy-3-isopropenyl-heptanoate. (4S,7R)-4-Isopropenyl-7-methyl-2-oxo-oxepanone + H2O <=> (3S)-6-Hydroxy-3-isopropenyl-heptanoate (R06392, EC 3.1.1.83). Catalysed by epsilon-lactone hydrolase: CDO52_20005.
